Pyrimidine salvage in Modestobacter marinus BC501

Genome GCF_000306785.1 (Actinomycetota); 9 of 11 orthologous groups present.

- Cdd, Cytidine deaminase (COG0295; EC 3.5.4.5): MODMU_RS22775 (WP_014742751.1, 139 aa)
  (1) cytidine + H2O + H(+) = uridine + NH4(+). (2) 2'-deoxycytidine + H2O + H(+) = 2'-deoxyuridine + NH4(+)
- SsnA, Cytosine deaminase (COG0402; EC 3.5.4.1): MODMU_RS01040 (WP_014738289.1, 456 aa), MODMU_RS07185 (WP_014739539.1, 414 aa), MODMU_RS07210 (WP_041795034.1, 455 aa), MODMU_RS07240 (WP_014739550.1, 435 aa), MODMU_RS15660 (WP_166503512.1, 424 aa), MODMU_RS16145 (WP_014741383.1, 496 aa), MODMU_RS17625 (WP_083869838.1, 206 aa), MODMU_RS19400 (WP_014742076.1, 465 aa), MODMU_RS25405 (WP_014743290.1, 431 aa), MODMU_RS29050 (WP_014740248.1, 824 aa)
  cytosine + H2O + H(+) = uracil + NH4(+)
- Upp, Uracil phosphoribosyltransferase (COG0035; EC 2.4.2.9): MODMU_RS22690 (WP_014742734.1, 207 aa)
  UMP + diphosphate = 5-phospho-alpha-D-ribose 1-diphosphate + uracil
- PyrR, Uracil phosphoribosyltransferase (COG2065; EC 2.4.2.9): MODMU_RS15830 (WP_014741322.1, 188 aa)
  UMP + diphosphate = 5-phospho-alpha-D-ribose 1-diphosphate + uracil
- Udk, Uridine kinase (COG0572; EC 2.7.1.48): MODMU_RS15385 (WP_014741228.1, 204 aa)
  (1) uridine + ATP = UMP + ADP + H(+). (2) cytidine + ATP = CMP + ADP + H(+)
- DeoA, Thymidine phosphorylase (COG0213; EC 2.4.2.4): MODMU_RS22770 (WP_014742750.1, 427 aa)
  thymidine + phosphate = 2-deoxy-alpha-D-ribose 1-phosphate + thymine
- NrdA, Ribonucleotide reductase alpha subunit (COG0209; EC 1.17.4.1): MODMU_RS20240 (WP_014742244.1, 964 aa)
  a 2'-deoxyribonucleoside 5'-diphosphate + [thioredoxin]-disulfide + H2O = a ribonucleoside 5'-diphosphate + [thioredoxin]-dithiol
- Tdk, Thymidine kinase (COG1435; EC 2.7.1.21): MODMU_RS12675 (WP_014740659.1, 240 aa)
  thymidine + ATP = dTMP + ADP + H(+)
- URH1, Pyrimidine-specific ribonucleoside hydrolase (COG1957; EC 3.2.2.8): MODMU_RS00455 (WP_014738168.1, 321 aa), MODMU_RS10560 (WP_014740220.1, 278 aa), MODMU_RS13230 (WP_014740774.1, 283 aa), MODMU_RS14225 (WP_014740984.1, 311 aa), MODMU_RS14280 (WP_231851633.1, 343 aa)
  a pyrimidine ribonucleoside + H2O = a pyrimidine nucleobase + D-ribose
Not found in this genome: NrdB (COG0208), Udp (COG2820)
